Organism: Sagittula marina. Proteins placed by automatic annotation (unreviewed entries).

Sub-pathway: UDP from UMP (UMPK route)
Step 1 of 1: UMP kinase (EC 2.7.4.22). Genes: pyrH (GGQ68_001363, A0A7W6DTP2)
  UMP + ATP = UDP + ADP [RHEA:24400]

Sub-pathway: CTP from UDP
Step 2 of 2: CTP synthase (glutamine hydrolyzing) (EC 6.3.4.2). Genes: pyrG (GGQ68_000845, A0A7W6GSW5)
  UTP + L-glutamine + ATP + H2O = CTP + L-glutamate + ADP + phosphate + 2 H(+) [RHEA:26426]
  L-glutamine + H2O = L-glutamate + NH4(+) [RHEA:15889]
  UTP + NH4(+) + ATP = CTP + ADP + phosphate + 2 H(+) [RHEA:16597]

Pathway: CTP biosynthesis via de novo pathway (pyrimidine metabolism) in Sagittula marina.
